Organism: Beta vulgaris subsp. vulgaris
Source: MapMan bin assignment (MapMan store resource 534)

Genes assigned to this bin (1):
- bv6_155590_ugjw

MapMan bin: Photosynthesis > photophosphorylation > photosystem II > photosynthetic acclimation > regulatory phosphorylation > protein kinase (STN7)
Identifier: 1.1.1.5.1.1
Parent bin: Photosynthesis > photophosphorylation > photosystem II > photosynthetic acclimation > regulatory phosphorylation
